Organism: Tarenaya hassleriana
Source: MapMan bin assignment (PLAZA 5.0)

Genes assigned to this bin (1):
- THA.LOC104819011

MapMan bin: Cell cycle organisation > mitosis and meiosis > meiotic recombination > meiotic crossover > class I interference-sensitive crossover pathway > accessory protein (SPO22/ZIP4)
Identifier: 13.3.5.5.1.5
Parent bin: Cell cycle organisation > mitosis and meiosis > meiotic recombination > meiotic crossover > class I interference-sensitive crossover pathway
